Pathway: Pinene, camphor and geraniol degradation - Thermomonas sp. HDW16
KEGG pathway theh00907
Organism: Thermomonas sp. HDW16 (Prokaryotes > Bacteria > other Gammaproteobacteria > Thermomonas)
Projected from a reference pathway through KEGG orthologs, so not all of it need apply to this organism.
Class: Metabolism > Metabolism of terpenoids and polyketides

Reactions
- 3-Hydroxy-3-(4-methylpent-3-en-1-yl)glutaryl-CoA => 7-Methyl-3-oxo-6-octenoyl-CoA. 3-Hydroxy-3-(4-methylpent-3-en-1-yl)glutaryl-CoA <=> 7-Methyl-3-oxo-6-octenoyl-CoA + Acetate (R08090, EC 4.1.3.4). Catalysed by hydroxymethylglutaryl-CoA lyase: G7079_09040.
- 7-Methyl-3-oxo-6-octenoyl-CoA => 5-Methylhex-4-enoyl-CoA. 7-Methyl-3-oxo-6-octenoyl-CoA + CoA <=> 5-Methylhex-4-enoyl-CoA + Acetyl-CoA (R08091, EC 2.3.1.16). Catalysed by acetyl-CoA acyltransferase: G7079_07515.
- (2E)-5-Methylhexa-2,4-dienoyl-CoA => 3-Hydroxy-5-methylhex-4-enoyl-CoA. (2E)-5-Methylhexa-2,4-dienoyl-CoA + H2O <=> 3-Hydroxy-5-methylhex-4-enoyl-CoA (R08093, EC 4.2.1.17). Catalysed by 3-hydroxyacyl-CoA dehydrogenase / enoyl-CoA hydratase / 3-hydroxybutyryl-CoA epimerase: G7079_09705.
- 3-Hydroxy-5-methylhex-4-enoyl-CoA => 5-Methyl-3-oxo-4-hexenoyl-CoA. 3-Hydroxy-5-methylhex-4-enoyl-CoA + NAD+ <=> 5-Methyl-3-oxo-4-hexenoyl-CoA + NADH + H+ (R08094, EC 1.1.1.35). Catalysed by 3-hydroxyacyl-CoA dehydrogenase / enoyl-CoA hydratase / 3-hydroxybutyryl-CoA epimerase: G7079_09705.
- 5-Methyl-3-oxo-4-hexenoyl-CoA => 3-Methylcrotonyl-CoA. 5-Methyl-3-oxo-4-hexenoyl-CoA + CoA <=> 3-Methylcrotonyl-CoA + Acetyl-CoA (R08095, EC 2.3.1.16). Catalysed by acetyl-CoA acyltransferase: G7079_07515.
- cis-2-Methyl-5-isopropylhexa-2,5-dienoyl-CoA => 3-Hydroxy-2,6-dimethyl-5-methylene-heptanoyl-CoA. cis-2-Methyl-5-isopropylhexa-2,5-dienoyl-CoA + H2O <=> 3-Hydroxy-2,6-dimethyl-5-methylene-heptanoyl-CoA (R06411, EC 4.2.1.17). Catalysed by 3-hydroxyacyl-CoA dehydrogenase / enoyl-CoA hydratase / 3-hydroxybutyryl-CoA epimerase: G7079_09705.
- trans-2-Methyl-5-isopropylhexa-2,5-dienoyl-CoA => 3-Hydroxy-2,6-dimethyl-5-methylene-heptanoyl-CoA. trans-2-Methyl-5-isopropylhexa-2,5-dienoyl-CoA + H2O <=> 3-Hydroxy-2,6-dimethyl-5-methylene-heptanoyl-CoA (R06412, EC 4.2.1.17). Catalysed by 3-hydroxyacyl-CoA dehydrogenase / enoyl-CoA hydratase / 3-hydroxybutyryl-CoA epimerase: G7079_09705.
- Links (R)-(+)-Citronellal and Citronellate. (R)-(+)-Citronellal + NAD+ + H2O <=> Citronellate + NADH + H+ (R08087, EC 1.2.1.-). Catalysed by citronellol/citronellal dehydrogenase: G7079_03440.
- Links (S)-(-)-Citronellal and Citronellate. (S)-(-)-Citronellal + NAD+ + H2O <=> Citronellate + NADH + H+ (R08096, EC 1.2.1.-). Catalysed by citronellol/citronellal dehydrogenase: G7079_03440.
- Links beta-Citronellol and (R)-(+)-Citronellal. beta-Citronellol + NAD+ <=> (R)-(+)-Citronellal + NADH + H+ (R10125, EC 1.1.1.-). Catalysed by citronellol/citronellal dehydrogenase: G7079_03440.
- Links (-)-Citronellol and (S)-(-)-Citronellal. (-)-Citronellol + NAD+ <=> (S)-(-)-Citronellal + NADH + H+ (R10126, EC 1.1.1.-). Catalysed by citronellol/citronellal dehydrogenase: G7079_03440.
